Coenzyme A biosynthesis in Colwellia psychrerythraea

Class: Cofactor biosynthesis. Proteins placed by automatic annotation (unreviewed entries).

Sub-pathway: CoA from (R)-pantothenate
Step 1 of 5: pantothenate kinase (EC 2.7.1.33). Genes: coaX (ND2E_1673, A0A099KUP5)
  (R)-pantothenate + ATP = (R)-4'-phosphopantothenate + ADP + H(+) [RHEA:16373]
Step 3 of 5: phosphopantothenoylcysteine decarboxylase (EC 4.1.1.36); phosphopantothenate--cysteine ligase (CTP) (EC 6.3.2.5). Genes: coaBC (ND2E_2892, A0A099KPI7)
  N-[(R)-4-phosphopantothenoyl]-L-cysteine + H(+) = (R)-4'-phosphopantetheine + CO2 [RHEA:16793]
  (R)-4'-phosphopantothenate + L-cysteine + CTP = N-[(R)-4-phosphopantothenoyl]-L-cysteine + CMP + diphosphate + H(+) [RHEA:19397]
Step 4 of 5: pantetheine-phosphate adenylyltransferase (EC 2.7.7.3). Genes: coaD (ND2E_2901, A0A099KSP8)
  (R)-4'-phosphopantetheine + ATP + H(+) = 3'-dephospho-CoA + diphosphate [RHEA:19801]
Step 5 of 5: dephospho-CoA kinase (EC 2.7.1.24). Genes: coaE (ND2E_1074, A0A099KZJ9)
  3'-dephospho-CoA + ATP = ADP + CoA + H(+) [RHEA:18245]
